# Cytoskeleton organisation > microtubular network > microtubule Tubulin heterodimer formation > Augmin gamma-Tubulin Ring Complex recruiting complex > component AUG4

Organism: Dioscorea dumetorum
Source: MapMan bin assignment (PLAZA 5.0)

Genes assigned to this bin (1):
- DDU689G0314

Identifier: 20.1.2.2.4
Parent bin: Cytoskeleton organisation > microtubular network > microtubule Tubulin heterodimer formation > Augmin gamma-Tubulin Ring Complex recruiting complex
